Molybdopterin biosynthesis in Alteromonas genovensis

Class: Cofactor biosynthesis. Proteins placed by automatic annotation (unreviewed entries).

Member: molybdopterin synthase (EC 2.8.1.12). Genes: GTQ48_13535 (A0A6N9TK96)
  2 [molybdopterin-synthase sulfur-carrier protein]-C-terminal-Gly-aminoethanethioate + cyclic pyranopterin phosphate + H2O = molybdopterin + 2 [molybdopterin-synthase sulfur-carrier protein]-C-terminal Gly-Gly + 2 H(+) [RHEA:26333]
Member: molybdopterin molybdotransferase (EC 2.10.1.1). Genes: GTQ48_09360 (A0A6N9TII4)
  adenylyl-molybdopterin + molybdate = Mo-molybdopterin + AMP + H(+) [RHEA:35047]
Member: GTP 3',8-cyclase (EC 4.1.99.22). Genes: moaA (GTQ48_06265, A0A6N9TD86)
  GTP + AH2 + S-adenosyl-L-methionine = (8S)-3',8-cyclo-7,8-dihydroguanosine 5'-triphosphate + 5'-deoxyadenosine + L-methionine + A + H(+) [RHEA:49576]
Member: cyclic pyranopterin monophosphate synthase (EC 4.6.1.17). Genes: moaC (GTQ48_13545, A0A6N9TGS1)
  (8S)-3',8-cyclo-7,8-dihydroguanosine 5'-triphosphate = cyclic pyranopterin phosphate + diphosphate [RHEA:49580]
Other members. Genes: moaB (GTQ48_13550, A0A6N9TPE8)
